One subsystem of phaeogem Hapterophycus canaliculatus MALE, a genome-scale metabolic model of Hapterophycus canaliculatus: 4 reactions and 107 genes.

- NAD+ + ATP -> H+ + NADP+ + ADP in the cytosol. ATP:NAD+ 2'-phosphotransferase, encoded by (H_canaliculatus_M_contigs604_2_1) or (H_canaliculatus_M_contigs37749_1_1) or (H_canaliculatus_M_contigs23100_1_1 and H_canaliculatus_M_contigs52056_1_1) or (H_canaliculatus_M_contigs11527_1_1) or (H_canaliculatus_M_contigs52056_1_1) or (H_canaliculatus_M_contigs27389_1_2 and H_canaliculatus_M_contigs16887_1_2) or (H_canaliculatus_M_contigs11527_1_1 and H_canaliculatus_M_contigs23100_1_1 and H_canaliculatus_M_contigs52056_1_1 and H_canaliculatus_M_contigs37749_1_1 and H_canaliculatus_M_contigs53643_1_1) or (H_canaliculatus_M_contigs27389_1_2) or (H_canaliculatus_M_contigs16887_1_2) or (H_canaliculatus_M_contigs23100_1_1) or (H_canaliculatus_M_contigs53643_1_1) or (H_canaliculatus_M_contigs21497_2_1 and H_canaliculatus_M_contigs9301_1_1) or (H_canaliculatus_M_contigs28695_1_1) or (H_canaliculatus_M_contigs6837_1_1) or (H_canaliculatus_M_contigs20674_1_1) or (H_canaliculatus_M_contigs6490_1_1) or (H_canaliculatus_M_contigs17200_1_1) or (H_canaliculatus_M_contigs27444_1_1).
- NADH [cytosol] + a ubiquinone [cytosol] + 5 H+ [cytosol] <-> 4 H+ [extracellular] + NAD+ [cytosol] + a ubiquinol [cytosol]. NADH dehydrogenase (ubiquinone), encoded by (H_canaliculatus_M_contigs9856_1_1) or (H_canaliculatus_M_contigs11787_1_1) or (H_canaliculatus_M_contigs32303_2_1) or (H_canaliculatus_M_contigs56758_1_1) or (H_canaliculatus_M_contigs70883_1_1 and H_canaliculatus_M_contigs47956_1_1) or (H_canaliculatus_M_contigs10630_2_1) or (H_canaliculatus_M_contigs43024_2_1) or (H_canaliculatus_M_contigs77287_1_1 and H_canaliculatus_M_contigs5093_1_1) or (H_canaliculatus_M_contigs212_3_1) or (H_canaliculatus_M_contigs26953_1_1) or (H_canaliculatus_M_contigs27526_1_1 and H_canaliculatus_M_contigs18182_2_1 and H_canaliculatus_M_contigs55538_1_1 and H_canaliculatus_M_contigs62047_1_1) or (H_canaliculatus_M_contigs551_4_3) or (H_canaliculatus_M_contigs98_1_1) or (H_canaliculatus_M_contigs7049_1_1) or (H_canaliculatus_M_contigs22091_2_1) or (H_canaliculatus_M_contigs38226_1_3 and H_canaliculatus_M_contigs27211_1_1) or (H_canaliculatus_M_contigs63654_1_1) or (H_canaliculatus_M_contigs15847_2_1) or (H_canaliculatus_M_contigs18432_3_1) or (H_canaliculatus_M_contigs10443_1_1) or (H_canaliculatus_M_contigs3267_1_1) or (H_canaliculatus_M_contigs2519_1_3) or (H_canaliculatus_M_contigs57402_1_1) or (H_canaliculatus_M_contigs17223_1_1) or (H_canaliculatus_M_contigs9769_1_1 and H_canaliculatus_M_contigs35034_1_1) or (H_canaliculatus_M_contigs9948_1_3) or (H_canaliculatus_M_contigs50611_1_1) or (H_canaliculatus_M_contigs13974_2_1) or (H_canaliculatus_M_contigs19507_1_1) or (H_canaliculatus_M_contigs17669_1_1) or (H_canaliculatus_M_contigs61517_1_1 and H_canaliculatus_M_contigs10788_1_1) or (H_canaliculatus_M_contigs3091_2_1) or (H_canaliculatus_M_contigs5093_1_1) or (H_canaliculatus_M_contigs3680_1_1 and H_canaliculatus_M_contigs16527_1_1) or (H_canaliculatus_M_contigs15847_2_1 and H_canaliculatus_M_contigs17223_1_1) or (H_canaliculatus_M_contigs22794_1_1) or (H_canaliculatus_M_contigs11808_2_1) or (H_canaliculatus_M_contigs44576_1_1) or (H_canaliculatus_M_contigs9769_1_1) or (H_canaliculatus_M_contigs7224_1_1) or (H_canaliculatus_M_contigs3100_2_1) or (H_canaliculatus_M_contigs6248_1_1) or (H_canaliculatus_M_contigs32303_2_1 and H_canaliculatus_M_contigs237_2_1) or (H_canaliculatus_M_contigs3680_1_1) or (H_canaliculatus_M_contigs16527_1_1) or (H_canaliculatus_M_contigs56758_1_1 and H_canaliculatus_M_contigs10630_1_1) or (H_canaliculatus_M_contigs13974_2_1 and H_canaliculatus_M_contigs61517_1_1 and H_canaliculatus_M_contigs10788_1_1) or (H_canaliculatus_M_contigs77287_1_1 and H_canaliculatus_M_contigs11787_1_1 and H_canaliculatus_M_contigs5093_1_1) or (H_canaliculatus_M_contigs32919_1_1 and H_canaliculatus_M_contigs44805_1_1 and H_canaliculatus_M_contigs6995_2_1 and H_canaliculatus_M_contigs3091_2_1 and H_canaliculatus_M_contigs51590_1_1) or (H_canaliculatus_M_contigs12460_1_1) or (H_canaliculatus_M_contigs38226_1_3 and H_canaliculatus_M_contigs17669_1_1 and H_canaliculatus_M_contigs27211_1_1) or (H_canaliculatus_M_contigs32713_1_1 and H_canaliculatus_M_contigs23145_1_1) or (H_canaliculatus_M_contigs27462_1_1 and H_canaliculatus_M_contigs6248_1_1) or (H_canaliculatus_M_contigs50611_1_1 and H_canaliculatus_M_contigs12150_3_1) or (H_canaliculatus_M_contigs42686_1_1) or (H_canaliculatus_M_contigs19507_1_1 and H_canaliculatus_M_contigs11669_1_1) or (H_canaliculatus_M_contigs27462_1_1) or (H_canaliculatus_M_contigs63654_1_1 and H_canaliculatus_M_contigs47956_2_1) or (H_canaliculatus_M_contigs1424_3_1) or (H_canaliculatus_M_contigs65839_1_1) or (H_canaliculatus_M_contigs25454_1_1) or (H_canaliculatus_M_contigs18221_1_2) or (H_canaliculatus_M_contigs27211_1_1) or (H_canaliculatus_M_contigs14103_1_2) or (H_canaliculatus_M_contigs2913_3_1) or (H_canaliculatus_M_contigs27526_1_1) or (H_canaliculatus_M_contigs15448_1_1) or (H_canaliculatus_M_contigs11669_1_1) or (H_canaliculatus_M_contigs66778_1_1) or (H_canaliculatus_M_contigs72594_1_1).
- NADH + ATP -> H+ + NADPH + ADP in the cytosol. NADH kinase, encoded by (H_canaliculatus_M_contigs27389_1_2) or (H_canaliculatus_M_contigs11527_1_1) or (H_canaliculatus_M_contigs27389_1_2 and H_canaliculatus_M_contigs16887_1_2).
- NAD+ + NADPH <-> NADH + NADP+ in the cytosol. NADPH:NAD+ oxidoreductase (B-specific), encoded by (H_canaliculatus_M_contigs64386_1_1) or (H_canaliculatus_M_contigs28630_1_1 and H_canaliculatus_M_contigs39741_1_1 and H_canaliculatus_M_contigs9881_1_1 and H_canaliculatus_M_contigs44899_1_1 and H_canaliculatus_M_contigs796_2_1 and H_canaliculatus_M_contigs76247_1_1) or (H_canaliculatus_M_contigs57793_1_1) or (H_canaliculatus_M_contigs20281_1_1) or (H_canaliculatus_M_contigs56328_1_1 and H_canaliculatus_M_contigs17419_1_1 and H_canaliculatus_M_contigs20281_1_1) or (H_canaliculatus_M_contigs36271_2_1 and H_canaliculatus_M_contigs27333_1_1) or (H_canaliculatus_M_contigs77189_1_1) or (H_canaliculatus_M_contigs15119_1_1) or (H_canaliculatus_M_contigs6378_1_1) or (H_canaliculatus_M_contigs66151_1_1) or (H_canaliculatus_M_contigs9881_1_1 and H_canaliculatus_M_contigs44899_1_1) or (H_canaliculatus_M_contigs56328_1_1) or (H_canaliculatus_M_contigs28630_1_1) or (H_canaliculatus_M_contigs17419_1_1) or (H_canaliculatus_M_contigs36271_2_1) or (H_canaliculatus_M_contigs37287_1_1) or (H_canaliculatus_M_contigs76247_1_1) or (H_canaliculatus_M_contigs39741_1_1) or (H_canaliculatus_M_contigs828_2_1) or (H_canaliculatus_M_contigs17419_1_1 and H_canaliculatus_M_contigs56328_1_1 and H_canaliculatus_M_contigs57793_1_1 and H_canaliculatus_M_contigs6378_1_1 and H_canaliculatus_M_contigs37287_1_1 and H_canaliculatus_M_contigs20281_1_1) or (H_canaliculatus_M_contigs64386_1_1 and H_canaliculatus_M_contigs66151_1_1) or (H_canaliculatus_M_contigs6378_1_1 and H_canaliculatus_M_contigs57793_1_1) or (H_canaliculatus_M_contigs28630_1_1 and H_canaliculatus_M_contigs66151_1_1 and H_canaliculatus_M_contigs64386_1_1 and H_canaliculatus_M_contigs39741_1_1 and H_canaliculatus_M_contigs9881_1_1 and H_canaliculatus_M_contigs44899_1_1 and H_canaliculatus_M_contigs796_2_1 and H_canaliculatus_M_contigs76247_1_1) or (H_canaliculatus_M_contigs796_2_1) or (H_canaliculatus_M_contigs62329_1_1) or (H_canaliculatus_M_contigs76247_1_1 and H_canaliculatus_M_contigs39741_1_1).

Subsystem: NAD(P)/NADPH interconversion